Pathway: Phenylalanine metabolism - Gleimia hominis
KEGG pathway ghm00360
Organism: Gleimia hominis (Prokaryotes > Bacteria > Actinomycetota > Gleimia)
Genes are placed on KEGG's reference pathway by orthology. The organism may not use every step.
Class: Metabolism > Amino acid metabolism

Reactions:
Phenylpyruvate <=> L-Phenylalanine. L-Phenylalanine + 2-Oxoglutarate <=> Phenylpyruvate + L-Glutamate (R00694, EC 2.6.1.1, 2.6.1.9). Catalysed by aspartate aminotransferase: CJ187_000415; histidinol-phosphate aminotransferase: hisC (CJ187_007010).
